D-alanine biosynthesis in Selenomonas sputigena ATCC 35185

Class: Amino-acid biosynthesis. Proteins placed by automatic annotation (unreviewed entries).

Sub-pathway: D-alanine from L-alanine
Step 1 of 1: alanine racemase (EC 5.1.1.1). Genes: Selsp_2208 (F4EWH7)
  L-alanine = D-alanine [RHEA:20249]
